Organism: Salipiger abyssi. Proteins placed by automatic annotation (unreviewed entries).

Sub-pathway: L-seryl-tRNA(Sec) from L-serine and tRNA(Sec)
Step 1 of 1: serine--tRNA ligase (EC 6.1.1.11). Genes: serS (Ga0080574_TMP3895, A0A1P8UXW2)
  tRNA(Ser) + L-serine + ATP = L-seryl-tRNA(Ser) + AMP + diphosphate + H(+) [RHEA:12292]
  tRNA(Sec) + L-serine + ATP = L-seryl-tRNA(Sec) + AMP + diphosphate + H(+) [RHEA:42580]

Pathway: selenocysteinyl-tRNA(Sec) biosynthesis (aminoacyl-trna biosynthesis) in Salipiger abyssi.
